MapMan bin: Chromatin organisation > post-translational histone modification > histone lysine methylation > class-I histone methyltransferase activities > PRC2 histone methylation complex > VRN/FIS/EMF core subcomplexes > component FIE
Species: Eucalyptus grandis
Database: MapMan bin assignment (PLAZA 5.0)
Identifier: 12.3.3.2.1.1.2
Parent bin: Chromatin organisation > post-translational histone modification > histone lysine methylation > class-I histone methyltransferase activities > PRC2 histone methylation complex > VRN/FIS/EMF core subcomplexes

Genes assigned to this bin (1):
- LOC104450207 (polycomb group protein FERTILIZATION-INDEPENDENT ENDOSPERM)
